# beta-Alanine metabolism - Yersinia pestis CO92 (biovar Orientalis)
KEGG pathway ype00410
Organism: Yersinia pestis CO92 (biovar Orientalis) (Prokaryotes > Bacteria > Enterobacteria > Yersinia)
Derived from the reference map by orthology, which does not show that the pathway is active here.
Class: Metabolism > Metabolism of other amino acids

[Reactions]
Propenoyl-CoA <=> 3-Hydroxypropionyl-CoA. 3-Hydroxypropionyl-CoA <=> Propenoyl-CoA + H2O (R03045, EC 4.2.1.17). Catalysed by 3-hydroxyacyl-CoA dehydrogenase / enoyl-CoA hydratase / 3-hydroxybutyryl-CoA epimerase: faoA (YPO2747); 3-hydroxyacyl-CoA dehydrogenase / enoyl-CoA hydratase / 3-hydroxybutyryl-CoA epimerase / enoyl-CoA isomerase: fadB (YPO3766).
3-Oxopropanoate => Acetyl-CoA. 3-Oxopropanoate + CoA + NAD+ <=> Acetyl-CoA + CO2 + NADH + H+ (R00705, EC 1.2.1.18, 1.2.1.27). Catalysed by malonate-semialdehyde dehydrogenase (acetylating) / methylmalonate-semialdehyde dehydrogenase: YPO2577.
3-Oxopropanoate => Acetyl-CoA. 3-Oxopropanoate + CoA + NADP+ <=> Acetyl-CoA + CO2 + NADPH + H+ (R00706, EC 1.2.1.18). Catalysed by malonate-semialdehyde dehydrogenase (acetylating) / methylmalonate-semialdehyde dehydrogenase: YPO2577.
beta-Alanine <=> 3-Oxopropanoate. beta-Alanine + 2-Oxoglutarate <=> 3-Oxopropanoate + L-Glutamate (R00908, EC 2.6.1.19). Catalysed by 4-aminobutyrate aminotransferase: gabT (YPO2844).
beta-Alanine => Pantothenate. ATP + (R)-Pantoate + beta-Alanine <=> AMP + Diphosphate + Pantothenate (R02473, EC 6.3.2.1). Catalysed by pantoate--beta-alanine ligase: panC (YPO3402).
L-Aspartate => beta-Alanine. L-Aspartate <=> beta-Alanine + CO2 (R00489, EC 4.1.1.11). Catalysed by aspartate 1-decarboxylase: panD (YPO3403).

[Compounds on the reference map, across all species]
Acetyl-CoA; L-Aspartate; Malonyl-CoA; beta-Alanine; Propanoyl-CoA; Uracil; L-Histidine; 3-Oxopropanoate; Spermidine; 4-Aminobutanoate; Malonate; Carnosine; 5,6-Dihydrouracil; 4-Aminobutyraldehyde; Spermine; Propynoate; Pantothenate; Propenoyl-CoA; 1,3-Diaminopropane; 3-Hydroxypropanoate; N-Acetyl-beta-alanine; beta-Alanyl-N(pi)-methyl-L-histidine; beta-Alanyl-CoA; 3-Ureidopropionate; D-4'-Phosphopantothenate; Quinolinate; beta-Alanyl-L-arginine; beta-Alanyl-L-lysine; 3-Aminopropanal; 3-Hydroxypropionyl-CoA; beta-Nitropropanoate; 3-Aminopropiononitrile

[Related pathways]
Fatty acid biosynthesis; Pyrimidine metabolism; Alanine, aspartate and glutamate metabolism; Arginine and proline metabolism; Cyanoamino acid metabolism; Propanoate metabolism; Pantothenate and CoA biosynthesis
